Beta-alanine biosynthesis in Acromyrmex echinatior

Class: Amino-acid biosynthesis. Proteins placed by automatic annotation (unreviewed entries).

Member: dihydropyrimidine dehydrogenase (NADP(+)) (EC 1.3.1.2). Genes: G5I_02430 (F4WAA0)
  5,6-dihydrouracil + NADP(+) = uracil + NADPH + H(+) [RHEA:18093]
